Organism: Cupriavidus pauculus. Proteins placed by automatic annotation (unreviewed entries).

Member: apolipoprotein N-acyltransferase (EC 2.3.1.269). Genes: lnt (CYJ10_03395, A0A2N5CJG8), lnt (EHF44_03135, A0A3G8GW97), lnt (FOB72_12240, A0A5P2H6S7)
  N-terminal S-1,2-diacyl-sn-glyceryl-L-cysteinyl-[lipoprotein] + a glycerophospholipid = N-acyl-S-1,2-diacyl-sn-glyceryl-L-cysteinyl-[lipoprotein] + a 2-acyl-sn-glycero-3-phospholipid + H(+) [RHEA:48228]

Pathway: lipoprotein biosynthesis (N-acyl transfer) (protein modification) in Cupriavidus pauculus.
